MapMan bin: Photosynthesis > photophosphorylation > photosystem II > photosynthetic acclimation > thylakoid grana stacking > regulatory factor (RIQ)
Species: Punica granatum
Database: MapMan bin assignment (PLAZA 5.0)
Identifier: 1.1.1.5.4.1
Parent bin: Photosynthesis > photophosphorylation > photosystem II > photosynthetic acclimation > thylakoid grana stacking

Genes assigned to this bin (2):
- PGR083G0667
- PGR083G1017
